# Arabinogalactan biosynthesis - Mycobacterium - Herpetosiphon aurantiacus
KEGG pathway hau00572
Organism: Herpetosiphon aurantiacus (Prokaryotes > Bacteria > Chloroflexota > Herpetosiphon)
The steps and any description are KEGG's general ones. This genome's genes are matched to them by orthology.
Class: Metabolism > Glycan biosynthesis and metabolism

[Reactions]
* Decaprenol phosphate + UDP-N-acetyl-D-glucosamine => GlcNAc-pyrophosphoryldecaprenol. UDP-N-acetyl-D-glucosamine + Decaprenol phosphate <=> UMP + GlcNAc-pyrophosphoryldecaprenol (R12075, EC 2.7.8.35). Catalysed by UDP-GlcNAc:undecaprenyl-phosphate/decaprenyl-phosphate GlcNAc-1-phosphate transferase: Haur_3322.
* GlcNAc-pyrophosphoryldecaprenol + dTDP-L-rhamnose => Rhamnosyl-N-acetyl-glucosaminyl-decaprenyl diphosphate. dTDP-L-rhamnose + GlcNAc-pyrophosphoryldecaprenol <=> dTDP + Rhamnosyl-N-acetyl-glucosaminyl-decaprenyl diphosphate (R12077, EC 2.4.1.289). Catalysed by N-acetylglucosaminyl-diphospho-decaprenol L-rhamnosyltransferase: Haur_4741.
